Protoheme biosynthesis in Cryptococcus deneoformans JEC21

Class: Porphyrin-containing compound metabolism. Proteins placed by automatic annotation (unreviewed entries).

Sub-pathway: protoheme from protoporphyrin-IX
Step 1 of 1: protoporphyrin ferrochelatase (EC 4.98.1.1). Genes: CNF01700 (Q5KFH8)
  heme b + 2 H(+) = protoporphyrin IX + Fe(2+) [RHEA:22584]
